Organism: Brassica napus
Source: MapMan bin assignment (PLAZA 5.0)

Genes assigned to this bin (2):
- C09p29530
- BNapus_Darmor_BZH_scaffold_287p00040

MapMan bin: Photosynthesis > photophosphorylation > photosystem I > PS-I complex > apoprotein component PsaA
Identifier: 1.1.4.2.1
Parent bin: Photosynthesis > photophosphorylation > photosystem I > PS-I complex
